Other glycan degradation - Staphylococcus condimenti
KEGG pathway scv00511
Organism: Staphylococcus condimenti (Prokaryotes > Bacteria > Bacilli > Staphylococcus)
Genes are placed on KEGG's reference pathway by orthology. The organism may not use every step.
Class: Metabolism > Glycan biosynthesis and metabolism

[Genes]
A4G25_10320: beta-galactosidase [K01190; EC 3.2.1.23]
A4G25_04405: cell wall hydrolase [K23989; EC 3.2.1.96]
A4G25_04635: peptidoglycan hydrolase [K13714; EC 3.5.1.28, 3.2.1.96]
